Organism: Glacieibacterium frigidum. Proteins placed by automatic annotation (unreviewed entries).

Member: apolipoprotein N-acyltransferase (EC 2.3.1.269). Genes: lnt (FMM06_16485, A0A552UAI6)
  N-terminal S-1,2-diacyl-sn-glyceryl-L-cysteinyl-[lipoprotein] + a glycerophospholipid = N-acyl-S-1,2-diacyl-sn-glyceryl-L-cysteinyl-[lipoprotein] + a 2-acyl-sn-glycero-3-phospholipid + H(+) [RHEA:48228]

Pathway: lipoprotein biosynthesis (N-acyl transfer) (protein modification) in Glacieibacterium frigidum.
